A KEGG organism pathway
Organism: Echinops telfairi (small Madagascar hedgehog) (Eukaryotes > Animals > Mammals > other Eutheria)
Genes are placed on KEGG's reference pathway by orthology. The organism may not use every step.

## Interactions and regulation (reference wiring, genes placed by orthology)
TNF activates TNFRSF1A.
TNFRSF1A indirectly activates NFKB1/RELA.
NFKB1/RELA induces expression of IL6/123522712 [IL6].
IL6/123522712 [IL6] activates IL6R.
IL6R indirectly induces expression of SOCS3.
SOCS3 inhibits IRS1/IRS2.
IRS1/IRS2 activates PIK3CD group (PIK3CD, PIK3CA, PIK3CB, PIK3R1, PIK3R2, 101657368 [PIK3R1_2_3]).
PIK3CD group indirectly activates AKT2/AKT1/AKT3.
AKT2/AKT1/AKT3 inhibits GSK3A/GSK3B by phosphorylation.
INS activates INSR.
INSR activates IRS1/IRS2.
LEP activates LEPR.
LEPR indirectly activates PRKAA1 group (PRKAA1, PRKAA2, PRKAB2, PRKAB1, PRKAG1, PRKAG2, PRKAG3).
D-Glucose activates MLXIPL/MLX/MLXIP.
MLXIPL/MLX/MLXIP induces expression of PKLR.
NR1H3 binds RXRA.
The complex of NR1H3 + RXRA induces expression of SREBF1.
ADIPOQ activates ADIPOR1/ADIPOR2.
ADIPOQ indirectly activates PPARA.
ADIPOR1/ADIPOR2 indirectly activates PRKAA1 group.
PPARA binds RXRA.
Fatty acid indirectly activates PPARA, CDC42/101644037 [CDC42], RAC1, TNF, ERN1 and EIF2AK3.
TNF indirectly activates MAPK8/MAPK9/MAPK10.
MAPK8/MAPK9/MAPK10 activates ITCH by phosphorylation.
ITCH indirectly activates CASP8.
CASP8 activates BID.
BID indirectly activates 101650600 [CYC]/101661288 [CYC].
101650600 [CYC]/101661288 [CYC] indirectly activates CASP3 and CASP7.
RAC1 activates MAP3K11.
MAP3K11 indirectly activates MAPK8/MAPK9/MAPK10.
MAPK8/MAPK9/MAPK10 activates FOS/JUN.
CDC42/101644037 [CDC42] activates MAP3K11.
EIF2AK3 phosphorylates EIF2S1.
EIF2S1 activates ATF4.
ATF4 activates DDIT3.
DDIT3 activates BCL2L11.
BCL2L11 activates BAX.
ERN1 activates TRAF2 and XBP1.
TRAF2 activates MAP3K5 and IKBKB.
MAP3K5 activates MAPK8/MAPK9/MAPK10.
IKBKB activates NFKB1/RELA.
NFKB1/RELA induces expression of IL1A/IL1B and TNF.

## Genes
SDHA (101640009): succinate dehydrogenase [ubiquinone] flavoprotein subunit, mitochondrial [K00234; EC 1.3.5.1]
SDHB (101653242): succinate dehydrogenase [ubiquinone] iron-sulfur subunit, mitochondrial [K00235; EC 1.3.5.1]
SDHC (101660430): succinate dehydrogenase cytochrome b560 subunit, mitochondrial [K00236]
101660670: succinate dehydrogenase cytochrome b560 subunit, mitochondrial-like [K00236]
SDHD (101640820): succinate dehydrogenase [ubiquinone] cytochrome b small subunit, mitochondrial [K00237]
101644773: cytochrome b-c1 complex subunit Rieske, mitochondrial [K00411; EC 7.1.1.8]
CYTB (802338): cytochrome b [K00412]
101641779: cytochrome c1, heme protein, mitochondrial [K00413]
101639006: cytochrome b-c1 complex subunit 1, mitochondrial [K00414]
101658800: cytochrome b-c1 complex subunit 2, mitochondrial [K00415]
101641378: cytochrome b-c1 complex subunit 6, mitochondrial [K00416]
101655377: cytochrome b-c1 complex subunit 7 [K00417]
101660663: cytochrome b-c1 complex subunit 7-like [K00417]
115870168: cytochrome b-c1 complex subunit 7-like [K00417]
101655167: cytochrome b-c1 complex subunit 8 [K00418]
101649136: cytochrome b-c1 complex subunit 9 [K00419]
101641433: cytochrome b-c1 complex subunit 10-like [K00420]
101646763: cytochrome b-c1 complex subunit 10 [K00420]
101647848: cytochrome b-c1 complex subunit 10-like [K00420]
PIK3CD (101640675): phosphatidylinositol 4,5-bisphosphate 3-kinase catalytic subunit delta isoform [K00922; EC 2.7.1.153]
PIK3CA (101641853): phosphatidylinositol 4,5-bisphosphate 3-kinase catalytic subunit alpha isoform [K00922; EC 2.7.1.153]
PIK3CB (101654217): phosphatidylinositol 4,5-bisphosphate 3-kinase catalytic subunit beta isoform [K00922; EC 2.7.1.153]
BAX (101646711): apoptosis regulator BAX [K02159]
CASP3 (101643856): caspase-3 isoform X1 [K02187; EC 3.4.22.56]
COX1 (802327): cytochrome c oxidase subunit I [K02256; EC 7.1.1.9]
COX2 (802328): cytochrome c oxidase subunit II [K02261]
COX3 (802329): cytochrome c oxidase subunit III [K02262]
101644516: cytochrome c oxidase subunit 4 isoform 2, mitochondrial [K02263]
101662244: cytochrome c oxidase subunit 4 isoform 1, mitochondrial [K02263]
101663125: cytochrome c oxidase subunit 5A, mitochondrial [K02264]
105979674: cytochrome c oxidase subunit 5A, mitochondrial [K02264]
101641935: cytochrome c oxidase subunit 5B, mitochondrial [K02265]
101645126: cytochrome c oxidase subunit 5B, mitochondrial-like [K02265]
101657136: cytochrome c oxidase subunit 5B, mitochondrial-like [K02265]
105979995: cytochrome c oxidase subunit 5B, mitochondrial [K02265]
101656692: cytochrome c oxidase subunit 6A2, mitochondrial [K02266]
101660222: LOW QUALITY PROTEIN: cytochrome c oxidase subunit 6A1, mitochondrial [K02266]
101640324: cytochrome c oxidase subunit 6B1-like [K02267]
101649535: cytochrome c oxidase subunit 6B1-like [K02267]
101654913: cytochrome c oxidase subunit 6B1-like [K02267]
101655402: cytochrome c oxidase subunit 6B2 [K02267]
101657672: cytochrome c oxidase subunit 6B1 [K02267]
115868703: cytochrome c oxidase subunit 6B1-like [K02267]
115869234: cytochrome c oxidase subunit 6B1-like [K02267]
115868698: cytochrome c oxidase subunit 6C isoform X2 [K02268]
COX7A2L (101651542): cytochrome c oxidase subunit 7A-related protein, mitochondrial [K02270]
101652550: cytochrome c oxidase subunit 7A2, mitochondrial [K02270]
101663987: cytochrome c oxidase subunit 7A1, mitochondrial [K02270]
115868983: cytochrome c oxidase subunit 7A2, mitochondrial-like [K02270]
115871260: cytochrome c oxidase subunit 7A2, mitochondrial-like [K02270]
115871755: cytochrome c oxidase subunit 7A1, mitochondrial [K02270]
101650318: cytochrome c oxidase subunit 7B, mitochondrial [K02271]
101655666: cytochrome c oxidase subunit 7B2, mitochondrial [K02271]
115868264: cytochrome c oxidase subunit 7C, mitochondrial-like [K02272]
115868682: cytochrome c oxidase subunit 7C, mitochondrial-like [K02272]
115869232: cytochrome c oxidase subunit 7C, mitochondrial-like [K02272]
115871644: cytochrome c oxidase subunit 7C, mitochondrial-like [K02272]
115872385: cytochrome c oxidase subunit 7C, mitochondrial-like [K02272]
115873769: cytochrome c oxidase subunit 7C, mitochondrial [K02272]
123522755: cytochrome c oxidase subunit 7C, mitochondrial-like [K02272]
115872007: cytochrome c oxidase subunit 8A, mitochondrial [K02273]
115872049: cytochrome c oxidase subunit 8A, mitochondrial-like [K02273]
115872554: cytochrome c oxidase subunit 8A, mitochondrial-like [K02273]
NFKB1 (101662652): nuclear factor NF-kappa-B p105 subunit isoform X1 [K02580]
PIK3R1 (101655654): phosphatidylinositol 3-kinase regulatory subunit alpha isoform X1 [K02649]
101657368: phosphoinositide-3-kinase regulatory subunit alpha/beta/delta [K02649]
PIK3R2 (101659995): phosphatidylinositol 3-kinase regulatory subunit beta [K02649]
GSK3B (101657537): glycogen synthase kinase-3 beta isoform X1 [K03083; EC 2.7.11.26]
TNF (101654642): tumor necrosis factor [K03156]
TNFRSF1A (101657422): tumor necrosis factor receptor superfamily member 1A [K03158]
TRAF2 (101643556): TNF receptor-associated factor 2 [K03173; EC 2.3.2.27]
EIF2S1 (101639489): eukaryotic translation initiation factor 2 subunit 1 [K03237]
NDUFS1 (101644338): NADH-ubiquinone oxidoreductase 75 kDa subunit, mitochondrial [K03934; EC 7.1.1.2]
NDUFS2 (101658539): NADH dehydrogenase [ubiquinone] iron-sulfur protein 2, mitochondrial [K03935; EC 7.1.1.2]
NDUFS3 (101651179): NADH dehydrogenase [ubiquinone] iron-sulfur protein 3, mitochondrial isoform X1 [K03936; EC 7.1.1.2]
NDUFS4 (101651054): NADH dehydrogenase [ubiquinone] iron-sulfur protein 4, mitochondrial [K03937]
NDUFS5 (101643499): NADH dehydrogenase [ubiquinone] iron-sulfur protein 5 [K03938]
NDUFS6 (101660829): NADH dehydrogenase [ubiquinone] iron-sulfur protein 6, mitochondrial [K03939]
NDUFS7 (101640767): NADH dehydrogenase [ubiquinone] iron-sulfur protein 7, mitochondrial isoform X2 [K03940; EC 7.1.1.2]
NDUFS8 (101655488): NADH dehydrogenase [ubiquinone] iron-sulfur protein 8, mitochondrial [K03941; EC 7.1.1.2]
NDUFV1 (101654446): NADH dehydrogenase [ubiquinone] flavoprotein 1, mitochondrial [K03942; EC 7.1.1.2]
NDUFV2 (101648307): NADH dehydrogenase [ubiquinone] flavoprotein 2, mitochondrial [K03943; EC 7.1.1.2]
NDUFV3 (101649115): NADH dehydrogenase [ubiquinone] flavoprotein 3, mitochondrial isoform X2 [K03944]
NDUFA1 (115871646): NADH dehydrogenase [ubiquinone] 1 alpha subcomplex subunit 1 [K03945]
NDUFA2 (101652658): NADH dehydrogenase [ubiquinone] 1 alpha subcomplex subunit 2 [K03946]
105979080: NADH dehydrogenase [ubiquinone] 1 alpha subcomplex subunit 2-like [K03946]
NDUFA3 (101642634): NADH dehydrogenase [ubiquinone] 1 alpha subcomplex subunit 3 [K03947]
COXFA4 (101654708): cytochrome c oxidase subunit NDUFA4 [K03948]
COXFA4L2 (101654892): NADH dehydrogenase [ubiquinone] 1 alpha subcomplex subunit 4-like 2 [K03948]
115871468: cytochrome c oxidase subunit NDUFA4-like [K03948]
115871615: cytochrome c oxidase subunit NDUFA4-like [K03948]
115871629: cytochrome c oxidase subunit NDUFA4-like [K03948]
115873240: cytochrome c oxidase subunit NDUFA4-like [K03948]
101639113: NADH dehydrogenase [ubiquinone] 1 alpha subcomplex subunit 5-like [K03949]
NDUFA5 (101655451): NADH dehydrogenase [ubiquinone] 1 alpha subcomplex subunit 5 [K03949]
101660982: NADH dehydrogenase [ubiquinone] 1 alpha subcomplex subunit 5 [K03949]
NDUFA6 (101653317): NADH dehydrogenase [ubiquinone] 1 alpha subcomplex subunit 6 [K03950]
NDUFA7 (101653949): NADH dehydrogenase [ubiquinone] 1 alpha subcomplex subunit 7 [K03951]
NDUFA8 (101641344): NADH dehydrogenase [ubiquinone] 1 alpha subcomplex subunit 8 [K03952]
101657923: LOW QUALITY PROTEIN: NADH dehydrogenase [ubiquinone] 1 alpha subcomplex subunit 9, mitochondrial [K03953]
101642903: acyl carrier protein, mitochondrial [K03955]
101654342: acyl carrier protein, mitochondrial-like [K03955]
101658197: acyl carrier protein, mitochondrial-like [K03955]
NDUFAB1 (101658798): acyl carrier protein, mitochondrial [K03955]
NDUFA11 (101644308): NADH dehydrogenase [ubiquinone] 1 alpha subcomplex subunit 11 [K03956]
NDUFB1 (115868737): NADH dehydrogenase [ubiquinone] 1 beta subcomplex subunit 1 [K03957]
115869395: NADH dehydrogenase [ubiquinone] 1 beta subcomplex subunit 1-like [K03957]
115873199: NADH dehydrogenase [ubiquinone] 1 beta subcomplex subunit 1 [K03957]
NDUFB2 (101656638): NADH dehydrogenase [ubiquinone] 1 beta subcomplex subunit 2, mitochondrial [K03958]
NDUFB3 (115872006): NADH dehydrogenase [ubiquinone] 1 beta subcomplex subunit 3 [K03959]
115872092: NADH dehydrogenase [ubiquinone] 1 beta subcomplex subunit 3-like [K03959]
NDUFB4 (101654519): NADH dehydrogenase [ubiquinone] 1 beta subcomplex subunit 4 [K03960]
NDUFB5 (101643828): NADH dehydrogenase [ubiquinone] 1 beta subcomplex subunit 5, mitochondrial [K03961]
NDUFB6 (101640401): NADH dehydrogenase [ubiquinone] 1 beta subcomplex subunit 6 [K03962]
NDUFB7 (101643885): NADH dehydrogenase [ubiquinone] 1 beta subcomplex subunit 7 [K03963]
101647046: NADH dehydrogenase [ubiquinone] 1 beta subcomplex subunit 7-like [K03963]
NDUFB8 (101664420): NADH dehydrogenase [ubiquinone] 1 beta subcomplex subunit 8, mitochondrial [K03964]
NDUFB9 (101654859): NADH dehydrogenase [ubiquinone] 1 beta subcomplex subunit 9 [K03965]
NDUFB10 (101658030): NADH dehydrogenase [ubiquinone] 1 beta subcomplex subunit 10 [K03966]
NDUFC1 (101649217): NADH dehydrogenase [ubiquinone] 1 subunit C1, mitochondrial [K03967]
101657196: NADH dehydrogenase [ubiquinone] 1 subunit C1, mitochondrial [K03967]
101647009: NADH dehydrogenase [ubiquinone] 1 subunit C2 [K03968]
ATF4 (101650311): cyclic AMP-dependent transcription factor ATF-4 [K04374]
FOS (101656124): proto-oncogene c-Fos [K04379]
IL1A (101638698): interleukin-1 alpha [K04383]
RAC1 (101644576): ras-related C3 botulinum toxin substrate 1 [K04392]
101644037: cell division control protein 42 homolog [K04393]
CDC42 (101647533): cell division control protein 42 homolog [K04393]
CASP7 (101657187): caspase-7 [K04397; EC 3.4.22.60]
CASP8 (101638051): caspase-8 [K04398; EC 3.4.22.61]
MAP3K11 (101662607): mitogen-activated protein kinase kinase kinase 11 [K04419; EC 2.7.11.25]
MAP3K5 (101645193): mitogen-activated protein kinase kinase kinase 5 [K04426; EC 2.7.11.25]
MAPK8 (101645489): mitogen-activated protein kinase 8 isoform X1 [K04440; EC 2.7.11.24]
MAPK9 (101653598): mitogen-activated protein kinase 9 isoform X1 [K04440; EC 2.7.11.24]
MAPK10 (101654493): mitogen-activated protein kinase 10 isoform X1 [K04440; EC 2.7.11.24]
MAPK11 (101653430): mitogen-activated protein kinase 11 [K04441; EC 2.7.11.24]
MAPK12 (101653940): mitogen-activated protein kinase 12 isoform X1 [K04441; EC 2.7.11.24]
MAPK14 (101656204): mitogen-activated protein kinase 14 isoform X1 [K04441; EC 2.7.11.24]
MAPK13 (101657745): mitogen-activated protein kinase 13 [K04441; EC 2.7.11.24]
JUN (101656959): transcription factor AP-1 [K04448]
DDIT3 (101652164): DNA damage-inducible transcript 3 protein [K04452]
AKT2 (101643102): RAC-beta serine/threonine-protein kinase [K04456; EC 2.7.11.1]
AKT1 (101649881): RAC-alpha serine/threonine-protein kinase [K04456; EC 2.7.11.1]
AKT3 (101655315): RAC-gamma serine/threonine-protein kinase isoform X1 [K04456; EC 2.7.11.1]
IL1B (101639333): interleukin-1 beta [K04519]
INS (101641705): insulin [K04526]
INSR (101657077): insulin receptor [K04527; EC 2.7.10.1]
SOCS3 (101653170): suppressor of cytokine signaling 3 [K04696]
BID (101659226): BH3-interacting domain death agonist [K04726]
RELA (101663870): transcription factor p65 [K04735]
IL6R (101661680): interleukin-6 receptor subunit alpha [K05055]
LEPR (101646118): leptin receptor isoform X1 [K05062]
IL6 (101644240): interleukin-6 [K05405]
123522712: interleukin 6 [K05405]
LEP (101660471): leptin [K05424]
ITCH (101654665): E3 ubiquitin-protein ligase Itchy homolog [K05632; EC 2.3.2.26]
IRS2 (101640484): insulin receptor substrate 2 [K07187]
SREBF1 (101643433): sterol regulatory element-binding protein 1 isoform X1 [K07197]
PRKAA1 (101642508): 5'-AMP-activated protein kinase catalytic subunit alpha-1 isoform X2 [K07198; EC 2.7.11.31]
PRKAA2 (101659697): 5'-AMP-activated protein kinase catalytic subunit alpha-2 [K07198; EC 2.7.11.31]
PRKAB2 (101649263): 5'-AMP-activated protein kinase subunit beta-2 isoform X1 [K07199]
PRKAB1 (101657327): 5'-AMP-activated protein kinase subunit beta-1 [K07199]
PRKAG1 (101647774): 5'-AMP-activated protein kinase subunit gamma-1 [K07200]
PRKAG2 (101649172): 5'-AMP-activated protein kinase subunit gamma-2 [K07200]
PRKAG3 (101662226): 5'-AMP-activated protein kinase subunit gamma-3 [K07200]
IKBKB (101657011): inhibitor of nuclear factor kappa-B kinase subunit beta [K07209; EC 2.7.11.10]
PPARA (101655834): peroxisome proliferator-activated receptor alpha [K07294]
ADIPOQ (101642090): adiponectin [K07296]
ADIPOR1 (101638239): adiponectin receptor protein 1 [K07297]
ADIPOR2 (101658062): adiponectin receptor protein 2 isoform X1 [K07297]
101646741: cytochrome P450 family 2 subfamily E1 [K07415; EC 1.14.14.-]
RXRA (101655182): retinoic acid receptor RXR-alpha [K08524]
PPARG (101656886): peroxisome proliferator-activated receptor gamma isoform X3 [K08530]
NR1H3 (101646597): oxysterols receptor LXR-alpha isoform X1 [K08536]
101650600: cytochrome c [K08738]
101661288: cytochrome c [K08738]
GSK3A (123521985): glycogen synthase kinase-3 alpha [K08822; EC 2.7.11.26]
ERN1 (101660158): serine/threonine-protein kinase/endoribonuclease IRE1 [K08852; EC 2.7.11.1, 3.1.26.-]
EIF2AK3 (101641434): eukaryotic translation initiation factor 2-alpha kinase 3 [K08860; EC 2.7.11.1]
XBP1 (101654999): LOW QUALITY PROTEIN: X-box-binding protein 1 [K09027]
MLXIPL (101656691): carbohydrate-responsive element-binding protein isoform X1 [K09113]
MLX (101657527): max-like protein X isoform X2 [K09113]
MLXIP (101662154): MLX-interacting protein isoform X1 [K09113]
CXCL8 (101664548): interleukin-8 [K10030]
NDUFB11 (101649968): NADH dehydrogenase [ubiquinone] 1 beta subcomplex subunit 11, mitochondrial [K11351]
NDUFA12 (101657908): NADH dehydrogenase [ubiquinone] 1 alpha subcomplex subunit 12 [K11352]
101660948: NADH dehydrogenase [ubiquinone] 1 alpha subcomplex subunit 12-like [K11352]
115869492: NADH dehydrogenase [ubiquinone] 1 alpha subcomplex subunit 12-like [K11352]
NDUFA13 (101644575): NADH dehydrogenase [ubiquinone] 1 alpha subcomplex subunit 13 [K11353]
PKLR (101638962): pyruvate kinase PKLR [K12406; EC 2.7.1.40]
TGFB1 (101650988): transforming growth factor beta-1 proprotein [K13375]
IRS1 (101650216): insulin receptor substrate 1 [K16172]
BCL2L11 (101663725): bcl-2-like protein 11 isoform X2 [K16341]

The pathway described above: Non-alcoholic fatty liver disease - Echinops telfairi (small Madagascar hedgehog)
KEGG pathway etf04932
Class: Human Diseases > Endocrine and metabolic disease

Non-alcoholic fatty liver disease (NAFLD) represents a spectrum ranging from simple steatosis to more severe steatohepatitis with hepatic inflammation and fibrosis, known as nonalcoholic steatohepatitis (NASH). NASH may further lead to cirrhosis and hepatocellular carcinoma (HCC). This map shows a stage-dependent progression of NAFLD. In the first stage of NAFLD, excess lipid accumulation has been demonstrated. The main cause is the induction of insulin resistance, which leads to a defect in insulin suppression of free fatty acids (FAAs) disposal. In addition, two transcription factors, SREBP-1c and PPAR-alpha, activate key enzymes of lipogenesis and increase the synthesis of FAAs in liver. In the second stage, as a consequence of the progression to NASH, the production of reactive oxygen species (ROS) is enhanced due to oxidation stress through mitochondrial beta-oxidation of fatty acids and endoplamic reticulum (ER) stress, leading to lipid peroxidation. The lipid peroxidation can further cause the production of cytokines (Fas ligand, TNF-alpha, IL-8 and TGF), promoting cell death, inflammation and fibrosis. The activation of JNK, which is induced by ER stress, TNF-alpha and FAAs, is also associated with NAFLD progression. Increased JNK promotes cytokine production and initiation of HCC.
